Monobactam biosynthesis - Microbacterium betulae
KEGG pathway mbet00261
Organism: Microbacterium betulae (Prokaryotes > Bacteria > Actinomycetota > Microbacterium)
Projected from a reference pathway through KEGG orthologs, so not all of it need apply to this organism.
Class: Metabolism > Biosynthesis of other secondary metabolites

Monobactams are beta-lactam antibiotics containing a monocyclic beta-lactam nucleus, which is structurally different from penicillin and cephalosporin core structures with another fused ring. This diagram shows biosynthesis of nocardicin A, a naturally occurring monobactam, via the pentapeptide formed by condensation of L-4-hydroxyphenylglycine (L-pHPG), L-arginine and L-serine. Other naturally occurring monobactams are also shown but the biosynthetic pathway is not yet fully characterized. Sulfazecin and other 3-aminomonobactamic acid derivatives are derived from serine or threonine, and tabtoxinine-beta-lactam is a phytotoxin. Aztreonam, a synthetic monobactam originally isolated as SQ 26,180 from Chromobacterium violaceum, is the first clinically used monobactam.

Reactions:
  L-Aspartate => 4-Phospho-L-aspartate. ATP + L-Aspartate <=> ADP + 4-Phospho-L-aspartate (R00480, EC 2.7.2.4). Catalysed by aspartate kinase: N8K70_05125.
  Pyruvate + L-Aspartate 4-semialdehyde => (2S,4S)-4-Hydroxy-2,3,4,5-tetrahydrodipicolinate. L-Aspartate 4-semialdehyde + Pyruvate <=> (2S,4S)-4-Hydroxy-2,3,4,5-tetrahydrodipicolinate + H2O (R10147, EC 4.3.3.7). Catalysed by 4-hydroxy-tetrahydrodipicolinate synthase: N8K70_00875, N8K70_04605, dapA (N8K70_11640).
  (2S,4S)-4-Hydroxy-2,3,4,5-tetrahydrodipicolinate => 2,3,4,5-Tetrahydrodipicolinate. 2,3,4,5-Tetrahydrodipicolinate + NAD+ + H2O <=> (2S,4S)-4-Hydroxy-2,3,4,5-tetrahydrodipicolinate + NADH + H+ (R04198, EC 1.17.1.8). Catalysed by 4-hydroxy-tetrahydrodipicolinate reductase: N8K70_11680.
  (2S,4S)-4-Hydroxy-2,3,4,5-tetrahydrodipicolinate => 2,3,4,5-Tetrahydrodipicolinate. 2,3,4,5-Tetrahydrodipicolinate + NADP+ + H2O <=> (2S,4S)-4-Hydroxy-2,3,4,5-tetrahydrodipicolinate + NADPH + H+ (R04199, EC 1.17.1.8). Catalysed by 4-hydroxy-tetrahydrodipicolinate reductase: N8K70_11680.
  (S)-4-Hydroxymandelate => 4-Hydroxyphenylglyoxylate. (S)-4-Hydroxymandelate + Oxygen <=> 4-Hydroxyphenylglyoxylate + Hydrogen peroxide (R06633, EC 1.1.3.46). Catalysed by 4-hydroxymandelate oxidase: N8K70_13960.

Other genes on the map:
  N8K70_05130: aspartate-semialdehyde dehydrogenase [K00133; EC 1.2.1.11]
